Fatty acid beta-oxidation in Streptomyces inhibens

Class: Lipid metabolism. Proteins placed by automatic annotation (unreviewed entries).

Member: 3-hydroxyacyl-CoA dehydrogenase (EC 1.1.1.35). Genes: DY245_36850 (A0A371PT27), DY245_02735 (A0A371QAL5)
  a (3S)-3-hydroxyacyl-CoA + NAD(+) = a 3-oxoacyl-CoA + NADH + H(+) [RHEA:22432]
